Gut microbiome atlas model msp_1989: Arginine and proline metabolism
Organism: unclassified Bacteroidales (metagenomic species pangenome msp_1989)
16 reactions.
The model file names no subsystems; reactions are grouped by the subsystem or pathway that their identifiers have in BiGG, VMH, KEGG or MetaCyc, so a group may be only a fragment of its pathway.

1. L-Arginine carboxy-lyase (rxn00405), EC 4.1.1.19
   L-Arginine + H+ => CO2 + Agmatine  (cytosol)

2. Agmatine iminohydrolase (rxn01029), EC 3.5.3.12
   H2O + Agmatine => NH3 + N-Carbamoylputrescine  (cytosol)

3. N-Carbamoylputrescine amidohydrolase (rxn00853), EC 3.5.1.53
   H2O + 2 H+ + N-Carbamoylputrescine => CO2 + NH3 + Putrescine  (cytosol)

4. Acetyl-CoA:alkane-alpha,omega-diamine N-acetyltransferase (rxn00855), EC 2.3.1.57
   Acetyl-CoA + Putrescine => CoA + H+ + N-Acetylputrescine  (cytosol)

5. 4-Aminobutyraldehyde:NAD+ oxidoreductase (rxn01459), EC 1.2.1.3
   H2O + NADP + 4-Aminobutanal => NADPH + 2 H+ + GABA  (cytosol)

6. alpha-Aminobutyryl histidine hydrolase (rxn01464), EC 3.4.13.3
   H2O + Homocarnosine <=> L-Histidine + GABA  (cytosol)

7. N2-Acetyl-L-ornithine:2-oxoglutarate aminotransferase (rxn01637), EC 2.6.1.11
   2-Oxoglutarate + N-Acetylornithine <=> L-Glutamate + 2-Acetamido-5-oxopentanoate  (cytosol)

8. Acetyl-CoA:L-glutamate N-acetyltransferase (rxn00192), EC 2.3.1.1
   Acetyl-CoA + L-Glutamate => CoA + H+ + N-Acetyl-L-glutamate  (cytosol)

9. N2-Acetyl-L-ornithine:L-glutamate N-acetyltransferase (rxn01636), EC 2.3.1.35
   L-Glutamate + N-Acetylornithine <=> Ornithine + N-Acetyl-L-glutamate  (cytosol)

10. Carbamoyl-phosphate:L-ornithine carbamoyltransferase (rxn01019), EC 2.1.3.3
   Ornithine + Carbamoylphosphate => Phosphate + 2 H+ + Citrulline  (cytosol)

11. L-Arginine,NADPH:oxygen oxidoreductase (nitric-oxide-forming) (rxn14058), EC 1.14.13.39
   3 NADPH + 4 O2 + 2 L-Arginine + 3 H+ <=> 4 H2O + 3 NADP + 2 Citrulline + 2 NO  (cytosol)

12. ATP:N-acetyl-L-glutamate 5-phosphotransferase (rxn01917), EC 2.7.2.8
   ATP + H+ + N-Acetyl-L-glutamate <=> ADP + n-acetylglutamyl-phosphate  (cytosol)

13. N-Acetyl-L-glutamate-5-semialdehyde:NADP+ 5-oxidoreductase (rxn02465), EC 1.2.1.38
   NADP + Phosphate + 2-Acetamido-5-oxopentanoate <=> NADPH + n-acetylglutamyl-phosphate  (cytosol)

14. 4-aminobutanal:NAD+ 1-oxidoreductase (rxn01851), EC 1.2.1.19, 1.2.1.3
   H2O + NAD + 4-Aminobutanal => NADH + 2 H+ + GABA  (cytosol)

15. N4-Acetylaminobutanal:NAD+ oxidoreductase (rxn03423), EC 1.2.1.3
   H2O + NAD + N4-Acetylaminobutanal => NADH + 2 H+ + 4-Acetamidobutanoate  (cytosol)

16. L-arginine:pyruvate aminotransferase (rxn11731), EC 2.6.1.84
   Pyruvate + L-Arginine <=> L-Alanine + 2-Oxo-5-guanidinopentanoate  (cytosol)